methylerythritol phosphate pathway

Organism: Populus trichocarpa
Source: PoplarCyc Gramene table (computationally predicted pathway/genome database)

Identifier: NONMEVIPP-PWY
Synonyms: nonmevalonate isopentenyl diphosphate biosynthesis; methylerythritol phosphate degradation; MEP degradation; deoxyxylulose phosphate pathway; DOXP pathway; Rohmer pathway; isopentenyl diphosphate biosynthesis -- mevalonate-independent; nonmevalonate isoprenoid pathway; MEP pathway
Pathway class: Methylerythritol Phosphate Pathways
Part of: isoprene biosynthesis
Linked pathways: 3-methylbut-3-en-1-yl diphosphate -> geranyl diphosphate biosynthesis -> Polyprenyl Biosynthesis; prenyl diphosphate -> geranyl diphosphate biosynthesis; D-glyceraldehyde 3-phosphate -> Glycolysis; pyruvate -> Glycolysis
Evidence in the reference record: experimental

Summary (from the reference record of this pathway):
General Information: The biosynthesis of isopentenyl diphosphate (IPP) occurs via two distinct routes: the mevalonate pathway I (MVA pathway) and the methylerythritol phosphate pathway I (MEP pathway, this pathway). In the former, IPP is synthesized from the condensation of three acetyl-CoA molecules; in contrast, in the MEP pathway IPP is synthesized via the condensation of pyruvate and D-glyceraldehyde 3-phosphate. For many years, the MVA pathway was considered to be the sole source of IPP in all living organisms, however, several inconsistencies led to the discovery of the MEP pathway in bacteria and plants. In plants the MVA pathway is located in the cytosol whilst the MEP pathway is found in plastids. In addition to the plastids of plants, the MEP pathway is present in many bacteria. However, it is not present in mammals.

Reactions in order:
1. H+ + pyruvate + D-glyceraldehyde 3-phosphate => 1-deoxy-D-xylulose 5-phosphate + CO2 (EC 2.2.1.7; DXS-RXN)
   enzyme: 1-deoxy-D-xylulose-5-phosphate synthase, encoded by GDPS-45830, GDPS-51241, GDPS-46671, GDPS-49473, GDPS-51242, GDPS-50465, GDPS-46997, GDPS-51239, GDPS-51240, GDPS-45786, GDPS-52895
2. 1-deoxy-D-xylulose 5-phosphate + NADPH + H+ => 2-C-methyl-D-erythritol 4-phosphate + NADP+ (EC 1.1.1.267; DXPREDISOM-RXN)
   enzyme: 1-deoxy-D-xylulose-5-phosphate reductoisomerase, encoded by GDPS-48757, GDPS-53626, GDPS-53628, GDPS-53627
3. H+ + 2-C-methyl-D-erythritol 4-phosphate + CTP => 4-(cytidine 5'-diphospho)-2-C-methyl-D-erythritol + diphosphate (EC 2.7.7.60; 2.7.7.60-RXN)
   enzyme: 2-C-methyl-D-erythritol 4-phosphate cytidylyltransferase, encoded by GDPS-45620
4. 4-(cytidine 5'-diphospho)-2-C-methyl-D-erythritol + ATP => H+ + 2-phospho-4-(cytidine 5'-diphospho)-2-C-methyl-D-erythritol + ADP (EC 2.7.1.148; 2.7.1.148-RXN)
   enzyme: 4-(cytidine 5'-diphospho)-2-C-methyl-D-erythritol kinase, encoded by GDPS-47923, GDPS-53364
5. 2-phospho-4-(cytidine 5'-diphospho)-2-C-methyl-D-erythritol => 2-C-methyl-D-erythritol-2,4-cyclodiphosphate + CMP (EC 4.6.1.12; RXN0-302)
   enzyme: 2-C-methyl-D-erythritol 2,4-cyclodiphosphate synthase, encoded by GDPS-49043, GDPS-47551, GDPS-49044
6. 2-C-methyl-D-erythritol-2,4-cyclodiphosphate + 2 reduced ferredoxin [iron-sulfur] cluster + H+ => (E)-4-hydroxy-3-methylbut-2-en-1-yl diphosphate + 2 oxidized ferredoxin [iron-sulfur] cluster + H2O (EC 1.17.7.1; RXN0-882)
   enzyme: (E)-4-hydroxy-3-methylbut-2-enyl-diphosphate synthase, encoded by GDPS-48181, GDPS-53680, GDPS-48467, GDPS-48179, GDPS-48184, GDPS-48183, GDPS-52247, GDPS-48182
7. (E)-4-hydroxy-3-methylbut-2-en-1-yl diphosphate + 2 reduced ferredoxin [iron-sulfur] cluster + 2 H+ => 3-methylbut-3-en-1-yl diphosphate + 2 oxidized ferredoxin [iron-sulfur] cluster + H2O (EC 1.17.7.4; ISPH2-RXN)
   enzyme: 4-hydroxy-3-methylbut-2-enyl diphosphate reductase, encoded by GDPS-48401, GDPS-49113
8. 3-methylbut-3-en-1-yl diphosphate <=> prenyl diphosphate (EC 5.3.3.2; IPPISOM-RXN)
   enzyme: isopentenyl-diphosphate Δ-isomerase, encoded by GDPS-50997, GDPS-46919
9. (E)-4-hydroxy-3-methylbut-2-en-1-yl diphosphate + 2 reduced ferredoxin [iron-sulfur] cluster + 2 H+ => prenyl diphosphate + 2 oxidized ferredoxin [iron-sulfur] cluster + H2O (EC 1.17.7.4; RXN0-884)
   enzyme: 4-hydroxy-3-methylbut-2-enyl diphosphate reductase, encoded by GDPS-48401, GDPS-49113
   follows step 6

Genes (33): GDPS-45830, GDPS-51241, GDPS-46671, GDPS-49473, GDPS-51242, GDPS-50465, GDPS-46997, GDPS-51239, GDPS-51240, GDPS-45786, GDPS-52895, GDPS-48757, GDPS-53626, GDPS-53628, GDPS-53627, GDPS-45620, GDPS-47923, GDPS-53364, GDPS-49043, GDPS-47551, GDPS-49044, GDPS-48181, GDPS-53680, GDPS-48467, GDPS-48179, GDPS-48184, GDPS-48183, GDPS-52247, GDPS-48182, GDPS-48401, GDPS-49113, GDPS-50997, GDPS-46919
